RNA biosynthesis > RNA polymerase II-dependent transcription
Lotus japonicus, MapMan bin assignment (PLAZA 5.0)

Identifier: 15.3
Parent bin: RNA biosynthesis
Child terms with annotated genes: RNA biosynthesis > RNA polymerase II-dependent transcription > RNA polymerase-II assembly and nuclear import (7); RNA biosynthesis > RNA polymerase II-dependent transcription > RNA polymerase-II phosphorylation/dephosphorylation (11); RNA biosynthesis > RNA polymerase II-dependent transcription > transcription initiation (41); RNA biosynthesis > RNA polymerase II-dependent transcription > transcription co-activation (102); RNA biosynthesis > RNA polymerase II-dependent transcription > transcription elongation (28); RNA biosynthesis > RNA polymerase II-dependent transcription > transcription termination (10); RNA biosynthesis > RNA polymerase II-dependent transcription > upstream transcription pausing (1)

RNA biosynthesis > RNA polymerase II-dependent transcription > RNA polymerase-II assembly and nuclear import (7):
Lj1g0012643, Lj3g0001001, Lj4g0011402, Lj5g0005524, Lj5g0009841, Lj5g0026124, Lj6g0014346

RNA biosynthesis > RNA polymerase II-dependent transcription > RNA polymerase-II phosphorylation/dephosphorylation (11):
Lj1g0021513 Lj3g0002916 Lj3g0011224 Lj3g0019786 Lj4g0005998 Lj4g0027533 Lj4g0027648 Lj6g0002935 Lj6g0007387 Lj6g0008847 LjContig00564g0016380

RNA biosynthesis > RNA polymerase II-dependent transcription > transcription initiation (41):
Lj1g0000744, Lj1g0001366, Lj1g0002598, Lj1g0005945, Lj1g0006529, Lj1g0021555, Lj1g0025688, Lj2g0000462, Lj2g0011355, Lj2g0012258, Lj2g0017040, Lj2g0017806, Lj2g0020834, Lj2g0021203, Lj2g0027481, Lj3g0009396, Lj3g0009557, Lj3g0018732, Lj3g0021552, Lj3g0021581, Lj3g0024298, Lj3g0026478, Lj4g0007995, Lj4g0009826, Lj4g0012990,
Lj4g0015025, Lj4g0017402, Lj4g0021147, Lj4g0025213, Lj4g0025543, Lj4g0026321, Lj4g0027798, Lj5g0004050, Lj5g0011508, Lj5g0018596, Lj5g0018758, Lj6g0004292, Lj6g0013016, LjContig00408g0006754, LjContig00430g0026017, LjContig00564g0014208

RNA biosynthesis > RNA polymerase II-dependent transcription > transcription co-activation (102):
Lj4g0019040 LjContig00470g0010135 Lj3g0024586 Lj5g0004805 Lj6g0009911 Lj6g0018116 Lj5g0024632 Lj1g0010965 Lj2g0011568 Lj1g0027012 Lj3g0025490 Lj5g0020791 Lj1g0001756 Lj5g0021705 Lj1g0010239 Lj6g0026774 Lj6g0000184 Lj6g0018007 Lj5g0024614 Lj3g0018794 Lj3g0024252 Lj2g0022743 Lj3g0025375 Lj5g0026257 LjContig00049g0001527
Lj3g0027916 Lj1g0022186 Lj1g0017101 Lj2g0019889 Lj4g0027352 Lj2g0016414 LjContig00430g0022715 Lj2g0022832 Lj3g0003138 Lj2g0002663 Lj6g0003060 Lj1g0026999 Lj6g0027934 Lj3g0023911 Lj4g0001448 Lj5g0024394 Lj2g0014050 Lj1g0021498 Lj5g0003841 Lj3g0018425 Lj1g0005367 Lj4g0007887 Lj1g0020341 Lj6g0002066 Lj1g0012759
Lj4g0017726 Lj3g0013610 Lj4g0014475 Lj1g0025268 Lj4g0027157 Lj1g0014460 Lj1g0005006 Lj3g0019590 Lj3g0016976 Lj5g0005833 Lj5g0019559 Lj6g0019722 Lj6g0022085 Lj3g0017183 Lj4g0012826 Lj3g0010186 Lj1g0008745 Lj2g0011330 Lj5g0014049 Lj2g0026621 Lj4g0014642 Lj1g0017105 Lj4g0027023 Lj3g0013554 Lj4g0017663
Lj4g0021487 Lj2g0024103 Lj2g0013863 LjContig00564g0000037 Lj3g0003371 Lj5g0010119 Lj1g0021223 Lj6g0013650 Lj1g0012267 Lj4g0006553 Lj3g0003387 Lj1g0015260 Lj4g0018067 LjContig00222g0019384 Lj2g0015248 Lj1g0005996 Lj1g0020864 Lj6g0014683 Lj3g0026232 Lj6g0018726 Lj3g0005277 Lj5g0021824 Lj6g0023005 Lj2g0004276 Lj3g0009120
Lj4g0013364 Lj6g0026487

RNA biosynthesis > RNA polymerase II-dependent transcription > transcription elongation (28):
Lj1g0002650, Lj1g0007847, Lj1g0008389, Lj1g0009031, Lj1g0017948, Lj1g0019037, Lj1g0022797, Lj1g0026238, Lj2g0000099, Lj2g0001165, Lj2g0017242, Lj2g0027923, Lj3g0000255, Lj3g0001207, Lj3g0013010, Lj3g0013532, Lj4g0018142, Lj4g0023106, Lj5g0002326, Lj5g0003678, Lj5g0005298, Lj5g0019473, Lj6g0005202, Lj6g0009802, Lj6g0014483,
LjContig00155g0021894, LjContig00222g0006058, LjContig00357g0007551

RNA biosynthesis > RNA polymerase II-dependent transcription > transcription termination (10):
Lj2g0005228, Lj3g0012210, Lj3g0013174, Lj3g0018910, Lj4g0013371, Lj4g0014493, Lj5g0011614, Lj5g0016076, Lj6g0009713, LjContig00222g0017140

RNA biosynthesis > RNA polymerase II-dependent transcription > upstream transcription pausing (1):
- Lj1g0004393
